Gut microbiome atlas model msp_0875: Sphingolipid metabolism
Organism: unclassified Bacteroides (metagenomic species pangenome msp_0875)
3 reactions.
The model file names no subsystems; reactions are grouped by the subsystem or pathway that their identifiers have in BiGG, VMH, KEGG or MetaCyc, so a group may be only a fragment of its pathway.

reaction | equation | compartment | EC | gene rule | PMID
beta-D-Galactosyl-1,4-beta-D-glucosylceramide galactohydrolase | H2O + LacCer → beta D-Galactose + Glucocerebroside | cytosol | 3.2.1.23 | - | -
beta-D-Galactosyl-1,4-beta-D-glucosylceramide galactohydrolase | H2O + LacCer → Galactose + Glucocerebroside | cytosol | 3.2.1.23 | - | -
Digalactosylceramide galactohydrolase | H2O + Digalactosylceramide → Galactose + Cerebroside | cytosol | 3.2.1.22 | - | -